Organism: Salarias fasciatus. Proteins placed by automatic annotation (unreviewed entries).

Member: cholesterol 7-desaturase (EC 1.14.19.21). Genes: zgc:92275 (A0A672JRU3)
  cholesterol + NADH + O2 + H(+) = 7-dehydrocholesterol + NAD(+) + 2 H2O [RHEA:51644]
  cholesterol + NADPH + O2 + H(+) = 7-dehydrocholesterol + NADP(+) + 2 H2O [RHEA:45024]

Pathway: dafachronic acid biosynthesis (steroid hormone biosynthesis) in Salarias fasciatus.
